A KEGG organism pathway
Organism: Acidothermus cellulolyticus (Prokaryotes > Bacteria > Actinomycetota > Acidothermus)
Genes are placed on KEGG's reference pathway by orthology. The organism may not use every step.

Reaction sequence 1:
Step 1: L-Aspartate => Iminoaspartate. L-Aspartate + Oxygen <=> Iminoaspartate + Hydrogen peroxide (R00481, EC 1.4.3.16). Catalysed by L-aspartate oxidase: Acel_0213.
Step 2: Iminoaspartate => Quinolinate. Quinolinate + 2 H2O + Orthophosphate <=> Iminoaspartate + Glycerone phosphate (R04292, EC 2.5.1.72). Catalysed by quinolinate synthase: Acel_1145.
Step 3: Quinolinate => Nicotinate D-ribonucleotide. Nicotinate D-ribonucleotide + Diphosphate + CO2 <=> Quinolinate + 5-Phospho-alpha-D-ribose 1-diphosphate (R03348, EC 2.4.2.19). Catalysed by nicotinate-nucleotide pyrophosphorylase (carboxylating): Acel_0214.
Step 4: Nicotinate D-ribonucleotide <=> Deamino-NAD+. ATP + Nicotinate D-ribonucleotide <=> Diphosphate + Deamino-NAD+ (R03005, EC 2.7.7.18). Catalysed by nicotinate-nucleotide adenylyltransferase: Acel_0762.
Step 5: Deamino-NAD+ => NAD+. ATP + Deamino-NAD+ + L-Glutamine + H2O <=> AMP + Diphosphate + NAD+ + L-Glutamate (R00257, EC 6.3.5.1). Catalysed by NAD+ synthase (glutamine-hydrolysing): Acel_0918.

Further reactions:
Nicotinate => 6-Hydroxynicotinate. Nicotinate + H2O + 2 Ferricytochrome <=> 6-Hydroxynicotinate + 2 Ferrocytochrome + 2 H+ (R09473, EC 1.17.2.1). Catalysed by nicotinate dehydrogenase subunit A: Acel_0896.
Maleic acid <=> Fumarate (R01087, EC 5.2.1.1). Catalysed by maleate isomerase: Acel_1639.
Succinate semialdehyde => Succinate. Succinate semialdehyde + NAD+ + H2O <=> Succinate + NADH + H+ (R00713, EC 1.2.1.16). Catalysed by succinate-semialdehyde dehydrogenase / glutarate-semialdehyde dehydrogenase: Acel_1956.
Succinate semialdehyde => Succinate. Succinate semialdehyde + NADP+ + H2O <=> Succinate + NADPH + H+ (R00714, EC 1.2.1.16, 1.2.1.79). Catalysed by succinate-semialdehyde dehydrogenase / glutarate-semialdehyde dehydrogenase: Acel_1956.
Nicotinate D-ribonucleotide <=> Nicotinate. Nicotinate D-ribonucleotide + Diphosphate + ADP + Orthophosphate <=> Nicotinate + 5-Phospho-alpha-D-ribose 1-diphosphate + ATP + H2O + H+ (R01724, EC 6.3.4.21). Catalysed by nicotinate phosphoribosyltransferase: Acel_1692.
Nicotinamide => Nicotinate. Nicotinamide + H2O <=> Nicotinate + Ammonia (R01268, EC 3.5.1.19). Catalysed by nicotinamidase/pyrazinamidase: Acel_1717.
Nicotinamide D-ribonucleotide <=> NAD+. ATP + Nicotinamide D-ribonucleotide <=> Diphosphate + NAD+ (R00137, EC 2.7.7.18). Catalysed by nicotinate-nucleotide adenylyltransferase: Acel_0762.
NAD+ => NADP+. ATP + NAD+ <=> ADP + NADP+ (R00104, EC 2.7.1.23). Catalysed by NAD+ kinase: Acel_1246.
NAD+ <=> NADP+. NADPH + NAD+ + H+ <=> NADP+ + NADH + H+ (R13176, EC 7.1.1.1). Catalysed by proton-translocating NAD(P)+ transhydrogenase subunit alpha: Acel_2021, Acel_2022; proton-translocating NAD(P)+ transhydrogenase subunit beta: Acel_2020.

Name of this pathway: Nicotinate and nicotinamide metabolism - Acidothermus cellulolyticus
KEGG pathway ace00760
Class: Metabolism > Metabolism of cofactors and vitamins

Modules complete in this genome:
NAD biosynthesis, aspartate => quinolinate => NAD (M00115)
